# Galactose metabolism - Bartonella apihabitans
KEGG pathway bapa00052
Organism: Bartonella apihabitans (Prokaryotes > Bacteria > Alphaproteobacteria > Bartonella)
Projected from a reference pathway through KEGG orthologs, so not all of it need apply to this organism.
Class: Metabolism > Carbohydrate metabolism

[Reactions]
UDP-alpha-D-galactose <=> UDP-glucose. UDP-glucose <=> UDP-alpha-D-galactose (R00291, EC 5.1.3.2). Catalysed by UDP-glucose 4-epimerase: BBC0178_010480.
alpha-D-Glucose <=> alpha-D-Glucose 6-phosphate. ATP + alpha-D-Glucose <=> ADP + alpha-D-Glucose 6-phosphate (R01786, EC 2.7.1.2). Catalysed by glucokinase: BBC0178_018120.
D-Glucose 1-phosphate <=> UDP-glucose. UTP + D-Glucose 1-phosphate <=> Diphosphate + UDP-glucose (R00289, EC 2.7.7.9). Catalysed by UTP--glucose-1-phosphate uridylyltransferase: BBC0178_005880.
D-Glucose 1-phosphate <=> alpha-D-Glucose 6-phosphate (R00959, EC 5.4.2.2). Catalysed by phosphoglucomutase: BBC0178_004890.
